Organism: Floricoccus tropicus. Proteins placed by automatic annotation (unreviewed entries).

Sub-pathway: (S)-dihydroorotate from bicarbonate
Step 1 of 3: carbamoyl-phosphate synthase (glutamine-hydrolyzing) (EC 6.3.5.5); glutaminase (EC 3.5.1.2). Genes: carA (BG261_01930, A0A1E8GM88)
  hydrogencarbonate + L-glutamine + 2 ATP + H2O = carbamoyl phosphate + L-glutamate + 2 ADP + phosphate + 2 H(+) [RHEA:18633]
  L-glutamine + H2O = L-glutamate + NH4(+) [RHEA:15889]
Step 1 of 3: carbamoyl-phosphate synthase (glutamine-hydrolyzing) (EC 6.3.5.5); carbamoyl-phosphate synthase (ammonia) (EC 6.3.4.16). Genes: carB (BG261_01925, A0A1E8GM77)
  hydrogencarbonate + L-glutamine + 2 ATP + H2O = carbamoyl phosphate + L-glutamate + 2 ADP + phosphate + 2 H(+) [RHEA:18633]
  hydrogencarbonate + NH4(+) + 2 ATP = carbamoyl phosphate + 2 ADP + phosphate + 2 H(+) [RHEA:18029]
Step 2 of 3: aspartate carbamoyltransferase (EC 2.1.3.2). Genes: pyrB (BG261_01935, A0A1E8GMX1)
  carbamoyl phosphate + L-aspartate = N-carbamoyl-L-aspartate + phosphate + H(+) [RHEA:20013]
Step 3 of 3: dihydroorotase (EC 3.5.2.3). Genes: pyrC (BG261_01900, A0A1E8GM80)
  (S)-dihydroorotate + H2O = N-carbamoyl-L-aspartate + H(+) [RHEA:24296]

Sub-pathway: orotate from (S)-dihydroorotate (NAD(+) route)
Step 1 of 1: dihydroorotate dehydrogenase (NAD(+)) (EC 1.3.1.14). Genes: pyrD (BG261_01915, A0A1E8GM96)
  (S)-dihydroorotate + NAD(+) = orotate + NADH + H(+) [RHEA:13513]
  (S)-dihydroorotate + A = orotate + AH2 [RHEA:18073]

Sub-pathway: UMP from orotate
Step 1 of 2: orotate phosphoribosyltransferase (EC 2.4.2.10). Genes: pyrE (BG261_01905, A0A1E8GM95)
  orotidine 5'-phosphate + diphosphate = orotate + 5-phospho-alpha-D-ribose 1-diphosphate [RHEA:10380]
Step 2 of 2: orotidine-5'-phosphate decarboxylase (EC 4.1.1.23). Genes: pyrF (BG261_01910, A0A1E8GM84), pyrF (BG261_00280, A0A1E8GSA6)
  orotidine 5'-phosphate + H(+) = UMP + CO2 [RHEA:11596]

Not placed at a step:
Other members. Genes: pyrK (BG261_01920, A0A1E8GP21)

Pathway: UMP biosynthesis via de novo pathway (pyrimidine metabolism) in Floricoccus tropicus.
